Response to cold temperature

Organism: Lathyrus sativus
Source: Plant Reactome R-LST-8879007; GO: response to cold (GO:0009409)

Inferred computationally, by protein orthology, from the curated rice pathway; names of forms and residue numbers follow that pathway's proteins.

Parent pathway: Responses to stimuli: abiotic stimuli and stresses

Steps (the source gives no order; links and order are inferred where one step's product is used by another):

1. expression of ICE1 homolog
Outputs: gene-LATHSAT_LOCUS11542
Compartment: nucleoplasm
Next: step 3, step 2

2. expression of MYB15 homolog
Outputs: gene-LATHSAT_LOCUS12338
Compartment: nucleoplasm
Negative regulators: gene-LATHSAT_LOCUS11542
Next: step 3

3. expression of CBF1 homolog
Outputs: CBF1 homolog
Compartment: nucleoplasm
Positive regulators: gene-LATHSAT_LOCUS11542
Negative regulators: gene-LATHSAT_LOCUS12338
Where:
  CBF1 homolog = any of Homologues of DREB1C, Homologues of CBF1 homolog, Homologues of DREB1G
  Homologues of DREB1C = any of gene-LATHSAT_LOCUS2250, gene-LATHSAT_LOCUS16324, gene-LATHSAT_LOCUS2257, gene-LATHSAT_LOCUS2248, gene-LATHSAT_LOCUS8484, gene-LATHSAT_LOCUS26005, gene-LATHSAT_LOCUS2252, gene-LATHSAT_LOCUS8483, gene-LATHSAT_LOCUS2258, gene-LATHSAT_LOCUS2256, gene-LATHSAT_LOCUS2247
  Homologues of CBF1 homolog = any of CBF1 homolog (gene-LATHSAT_LOCUS2250), CBF1 homolog (gene-LATHSAT_LOCUS16324), CBF1 homolog (gene-LATHSAT_LOCUS2257), CBF1 homolog (gene-LATHSAT_LOCUS2248), CBF1 homolog (gene-LATHSAT_LOCUS8484), CBF1 homolog (gene-LATHSAT_LOCUS26005), CBF1 homolog (gene-LATHSAT_LOCUS2252), CBF1 homolog (gene-LATHSAT_LOCUS8483), CBF1 homolog (gene-LATHSAT_LOCUS2258), CBF1 homolog (gene-LATHSAT_LOCUS2256), CBF1 homolog (gene-LATHSAT_LOCUS2247)
  Homologues of DREB1G = any of DREB1G (gene-LATHSAT_LOCUS2250), DREB1G (gene-LATHSAT_LOCUS16324), DREB1G (gene-LATHSAT_LOCUS2257), DREB1G (gene-LATHSAT_LOCUS2248), DREB1G (gene-LATHSAT_LOCUS8484), DREB1G (gene-LATHSAT_LOCUS26005), DREB1G (gene-LATHSAT_LOCUS2252), DREB1G (gene-LATHSAT_LOCUS8483), DREB1G (gene-LATHSAT_LOCUS2258), DREB1G (gene-LATHSAT_LOCUS2256), DREB1G (gene-LATHSAT_LOCUS2247)
Next: step 6, step 4

4. expression of RAP2-1 homolog
Outputs: Homologues of RAP2.1 homolog
Compartment: nucleoplasm
Positive regulators: CBF1 homolog
Where:
  Homologues of RAP2.1 homolog = any of gene-LATHSAT_LOCUS8769, gene-LATHSAT_LOCUS22336, gene-LATHSAT_LOCUS21274

5. expression of LOS2 homolog
Outputs: LOS2 homolog
Compartment: nucleoplasm
Where:
  LOS2 homolog = any of LOS2 homolog (gene-LATHSAT_LOCUS2174), gene-LATHSAT_LOCUS2174
Next: step 6

6. expression of ZAT10 homolog
Outputs: gene-LATHSAT_LOCUS26251
Compartment: nucleoplasm
Negative regulators: CBF1 homolog | LOS2 homolog

7. expression of CTB1
Outputs: Homologues of CTB1
Compartment: nucleoplasm
Where:
  Homologues of CTB1 = any of gene-LATHSAT_LOCUS5640, gene-LATHSAT_LOCUS5654

8. expression of FR6
Outputs: gene-LATHSAT_LOCUS29810
Compartment: nucleoplasm

Members (21): gene-LATHSAT_LOCUS11542, gene-LATHSAT_LOCUS12338, gene-LATHSAT_LOCUS16324, gene-LATHSAT_LOCUS21274, gene-LATHSAT_LOCUS2174, gene-LATHSAT_LOCUS22336, gene-LATHSAT_LOCUS2247, gene-LATHSAT_LOCUS2248, gene-LATHSAT_LOCUS2250, gene-LATHSAT_LOCUS2252, gene-LATHSAT_LOCUS2256, gene-LATHSAT_LOCUS2257, gene-LATHSAT_LOCUS2258, gene-LATHSAT_LOCUS26005, gene-LATHSAT_LOCUS26251, gene-LATHSAT_LOCUS29810, gene-LATHSAT_LOCUS5640, gene-LATHSAT_LOCUS5654, gene-LATHSAT_LOCUS8483, gene-LATHSAT_LOCUS8484, gene-LATHSAT_LOCUS8769